# Hippo signaling pathway - multiple species - Microplitis demolitor
KEGG pathway mdl04392
Organism: Microplitis demolitor (Eukaryotes > Animals > Insects > Hymenoptera)
Projected from a reference pathway through KEGG orthologs, so not all of it need apply to this organism.
Class: Environmental Information Processing > Signal transduction

Interactions and regulation (reference wiring, genes placed by orthology):
  ds indirectly activates the complex of kibra + Mer.
  ft indirectly activates the complex of kibra + Mer.
  kibra indirectly activates the complex of 103576699 [SAV1] + hpo.
  Rassf inhibits hpo.
  hpo activates wts and mats by phosphorylation.
  wts inhibits yki by phosphorylation.
  jub inhibits 103576699 [SAV1] and wts.
  yki binds scalloped.
  ds indirectly activates the complex of kibra + Mer + 103569102 [EX].
  ft indirectly activates the complex of kibra + Mer + 103569102 [EX].
  kibra indirectly activates the complex of 103576699 [SAV1] + hpo.
  wts inhibits yki.

Genes:
  ds (103571568): protein dachsous isoform X1 [K16507]
  ft (103572770): cadherin-related tumor suppressor [K16669]
  Mer (103571812): merlin [K16684]
  kibra (103577992): protein kibra isoform X1 [K16685]
  hpo (103572307): serine/threonine-protein kinase 3 isoform X1 [K04412]
  103576699: NEDD4-like E3 ubiquitin-protein ligase WWP2 [K16686]
  wts (103576730): serine/threonine-protein kinase Warts [K08791; EC 2.7.11.1]
  mats (103578358): MOB kinase activator-like 1 [K06685]
  jub (103569250): Wilms tumor protein 1-interacting protein homolog [K16682]
  yki (103572306): transcriptional coactivator YAP1 [K16687]
  scalloped (103571711): transcriptional enhancer factor TEF-1 isoform X1 [K09448]
  103569102: protein expanded [K16683]
  Rassf (103572949): ras association domain-containing protein 4 [K09851]
